Valine, leucine and isoleucine degradation - Francisella noatunensis subsp. noatunensis
KEGG pathway fnn00280
Organism: Francisella noatunensis subsp. noatunensis (Prokaryotes > Bacteria > other Gammaproteobacteria > Francisella)
Derived from the reference map by orthology, which does not show that the pathway is active here.
Class: Metabolism > Amino acid metabolism

Reactions
- L-Leucine <=> 4-Methyl-2-oxopentanoate. L-Leucine + 2-Oxoglutarate <=> 4-Methyl-2-oxopentanoate + L-Glutamate (R01090, EC 2.6.1.42). Catalysed by branched-chain amino acid aminotransferase: FSC774_09360.
- Enzyme N6-(dihydrolipoyl)lysine => Enzyme N6-(lipoyl)lysine. Enzyme N6-(dihydrolipoyl)lysine + NAD+ <=> Enzyme N6-(lipoyl)lysine + NADH + H+ (R07618, EC 1.8.1.4). Catalysed by dihydrolipoyl dehydrogenase: lpdA (FSC774_03270).
- 2-Methylacetoacetyl-CoA => Propanoyl-CoA + Acetyl-CoA. Propanoyl-CoA + Acetyl-CoA <=> CoA + 2-Methylacetoacetyl-CoA (R00927, EC 2.3.1.16). Catalysed by acetyl-CoA acyltransferase: FSC774_06040.
- Acetyl-CoA <=> Acetoacetyl-CoA. 2 Acetyl-CoA <=> CoA + Acetoacetyl-CoA (R00238, EC 2.3.1.16). Catalysed by acetyl-CoA acyltransferase: FSC774_06040.
- L-Valine <=> 3-Methyl-2-oxobutanoic acid. L-Valine + 2-Oxoglutarate <=> 3-Methyl-2-oxobutanoic acid + L-Glutamate (R01214, EC 2.6.1.42). Catalysed by branched-chain amino acid aminotransferase: FSC774_09360.
- L-Isoleucine <=> (S)-3-Methyl-2-oxopentanoic acid. L-Isoleucine + 2-Oxoglutarate <=> (S)-3-Methyl-2-oxopentanoic acid + L-Glutamate (R02199, EC 2.6.1.42). Catalysed by branched-chain amino acid aminotransferase: FSC774_09360.

Compounds on the reference map, across all species
Acetyl-CoA; Thiamin diphosphate; Succinyl-CoA; Propanoyl-CoA; L-Leucine; 3-Methyl-2-oxobutanoic acid; Acetoacetate; L-Valine; 4-Methyl-2-oxopentanoate; Acetoacetyl-CoA; 2-Methyl-3-oxopropanoate; (S)-3-Hydroxy-3-methylglutaryl-CoA; L-Isoleucine; 2-Methylpropanoyl-CoA; (S)-3-Methyl-2-oxopentanoic acid; (S)-Methylmalonyl-CoA; (R)-3-Amino-2-methylpropanoate; (R)-Methylmalonyl-CoA; Methylmalonate; 3-Methylbutanoyl-CoA; 3-Methylcrotonyl-CoA; 3-Methylglutaconyl-CoA; L-3-Aminoisobutanoate; 2-Methylacetoacetyl-CoA; 2-Methylbut-2-enoyl-CoA; 2-Methylprop-2-enoyl-CoA; (2S,3S)-3-Hydroxy-2-methylbutanoyl-CoA; Branched chain fatty acid; 3-Hydroxyisovaleryl-CoA; (S)-3-Hydroxyisobutyryl-CoA; (S)-3-Hydroxyisobutyrate; (S)-Methylmalonate semialdehyde; Enzyme N6-(lipoyl)lysine; Enzyme N6-(dihydrolipoyl)lysine; 3-Methyl-1-hydroxybutyl-ThPP; [Dihydrolipoyllysine-residue (2-methylpropanoyl)transferase] S-(3-methylbutanoyl)dihydrolipoyllysine; 2-Methyl-1-hydroxypropyl-ThPP; [Dihydrolipoyllysine-residue (2-methylpropanoyl)transferase] S-(2-methylpropanoyl)dihydrolipoyllysine; 2-Methyl-1-hydroxybutyl-ThPP; [Dihydrolipoyllysine-residue (2-methylpropanoyl)transferase] S-(2-methylbutanoyl)dihydrolipoyllysine; (S)-2-Methylbutanoyl-CoA; 3-Hydroxyisovalerate

Related pathways
- Citrate cycle (TCA cycle); Pyrimidine metabolism; Valine, leucine and isoleucine biosynthesis; Propanoate metabolism; Terpenoid backbone biosynthesis
